One subsystem of Ppolonicum (Penicillium-GEMs), a genome-scale metabolic model of Penicillium polonicum: 3 reactions and 3 genes.
The model file names no subsystems; reactions are grouped by the subsystem or pathway that their identifiers have in BiGG, VMH, KEGG or MetaCyc, so a group may be only a fragment of its pathway.

- H+ + NADPH + a trans-2-enoyl-CoA => NADP+ + a 2,3,4-saturated fatty acyl CoA in the CCO-CYTOSOL. no name ENZRXN3O-10807, encoded by PENSP4T00000009996.
- acetyl-CoA + hexanoyl-CoA <=> CoA + 3-oxooctanoyl-CoA in the CCO-CYTOSOL. hexanoyl-CoA C-acyltransferase, encoded by PENSP4T00000003034 or PENSP4T00000007784.
- myristoyl-CoA + acetyl-CoA <=> CoA + 3-oxo-palmitoyl-CoA in the CCO-CYTOSOL. no name RXN-16560, encoded by PENSP4T00000003034 or PENSP4T00000007784.

Genes: PENSP4T00000009996, PENSP4T00000003034, PENSP4T00000007784

Subsystem: Fatty acid elongation